Polyprenyl Metabolism in Nocardioides luteus BAFB
Subsystem of EMBL GEMs Nocardioides luteus BAFB, a genome-scale metabolic model of Nocardioides luteus BAFB. It holds 5 reactions and 2 genes.
The model file names no subsystems; reactions are grouped by the subsystem or pathway that their identifiers have in BiGG, VMH, KEGG or MetaCyc, so a group may be only a fragment of its pathway.

1. DCPDPS
   Farnesyl diphosphate + 7 Isopentenyl diphosphate => 7 Diphosphate + (E,E,E,E,E,E,E,Z,Z) Decaprenyl diphosphate  (cytosol)

2. UDPDPS2
   Isopentenyl diphosphate + (E,E,E,E,E,E,E,Z,Z) Decaprenyl diphosphate => Diphosphate + Undecaprenyl diphosphate  (cytosol)
   Genes: WP_084101229.1

3. Decaprenyl synthase (DPPS), EC 2.5.1.91
   Farnesyl diphosphate + 7 Isopentenyl diphosphate => 7 Diphosphate + All trans Decaprenyl diphosphate  (cytosol)

4. Undecaprenyl-diphosphate synthase (UDPDPS)
   Isopentenyl diphosphate + All trans Decaprenyl diphosphate => Diphosphate + Undecaprenyl diphosphate  (cytosol)
   Genes: WP_084101229.1

5. 2C-methyl-D-erythritol 2,4 cyclodiphosphate dehydratase (MECDPDH)
   2-C-methyl-D-erythritol 2,4-cyclodiphosphate + H+ => 1-hydroxy-2-methyl-2-(E)-butenyl 4-diphosphate + H2O  (cytosol)
   Genes: WP_045549393.1

Genes: WP_045549393.1, WP_084101229.1